Organism: Noviherbaspirillum saxi. Proteins placed by automatic annotation (unreviewed entries).

Sub-pathway: AMP from IMP
Step 1 of 2: adenylosuccinate synthase (EC 6.3.4.4). Genes: purA (D3871_09485, A0A3A3G985)
  IMP + L-aspartate + GTP = N(6)-(1,2-dicarboxyethyl)-AMP + GDP + phosphate + 2 H(+) [RHEA:15753]
Step 2 of 2: adenylosuccinate lyase (EC 4.3.2.2). Genes: D3871_14090 (A0A3A3FVA7)
  (2S)-2-[5-amino-1-(5-phospho-beta-D-ribosyl)imidazole-4-carboxamido]succinate = 5-amino-1-(5-phospho-beta-D-ribosyl)imidazole-4-carboxamide + fumarate [RHEA:23920]
  N(6)-(1,2-dicarboxyethyl)-AMP = fumarate + AMP [RHEA:16853]

Pathway: AMP biosynthesis via de novo pathway (purine metabolism) in Noviherbaspirillum saxi.
